# Protein export - Actinomyces lilanjuaniae
KEGG pathway alil03060
Organism: Actinomyces lilanjuaniae (Prokaryotes > Bacteria > Actinomycetota > Actinomyces)
Derived from the reference map by orthology, which does not show that the pathway is active here.
Only part of this genome's gene assignments is listed here.
Class: Genetic Information Processing > Folding, sorting and degradation

The protein export is the active transport of proteins from the cytoplasm to the exterior of the cell, or to the periplasmic compartment in Gram-negative bacteria. The sec dependent pathway is the general protein export system that transports newly synthesized proteins into or across the cell membrane. The translocation channel is formed from a conserved trimeric membrane protein complex, called the Sec61/SecY complex. The twin-arginine translocation (Tat) pathway is another protein transport system that transports folded proteins in bacteria, archaea, and chloroplasts. Many Tat systems comprise three functionally different membrane proteins, TatA, TatB, and TatC, but TatA and TatE seem to have overlapping functions, with TatA having by far the more important role.

Genes
secA (D5R93_09830): preprotein translocase subunit SecA [K03070; EC 7.4.2.8]
secD (D5R93_06225): preprotein translocase subunit SecD [K03072]
secE (D5R93_03080): preprotein translocase subunit SecE [K03073]
secF (D5R93_06230): preprotein translocase subunit SecF [K03074]
secG (D5R93_06805): preprotein translocase subunit SecG [K03075]
secY (D5R93_03275): preprotein translocase subunit SecY [K03076]
lepB (D5R93_04760): signal peptidase I [K03100; EC 3.4.21.89]
lepB (D5R93_04770): signal peptidase I [K03100; EC 3.4.21.89]
lspA (D5R93_05180): signal peptidase II [K03101; EC 3.4.23.36]
ftsY (D5R93_04700): fused signal recognition particle receptor [K03110]
tatA (D5R93_06595): sec-independent protein translocase protein TatA [K03116]
tatC (D5R93_06600): sec-independent protein translocase protein TatC [K03118]
yidC (D5R93_12945): YidC/Oxa1 family membrane protein insertase [K03217]
